Organism: Helianthus annuus
Source: MapMan bin assignment (PLAZA 5.0)

Shared ATPase component (1):
HanXRQChr03g0080881

Complex (5):
HanXRQChr12g0378141, HanXRQChr11g0346711, HanXRQChr17g0544211, HanXRQChr01g0016741, HanXRQChr01g0016711

Complex (6):
HanXRQChr09g0277221, HanXRQChr01g0015291, HanXRQChr15g0469531, HanXRQChr04g0117141, HanXRQChr04g0108021, HanXRQChr17g0554611

Complex (7):
HanXRQChr11g0351601, HanXRQChr05g0153921, HanXRQChr14g0438691, HanXRQChr05g0155251, HanXRQChr11g0324961, HanXRQChr04g0103921, HanXRQChr02g0043081

MapMan bin: Chromatin organisation > nucleosome remodeling > ISWI chromatin remodeling complexes
Identifier: 12.4.2
Parent bin: Chromatin organisation > nucleosome remodeling
Child terms with annotated genes: Chromatin organisation > nucleosome remodeling > ISWI chromatin remodeling complexes > shared ATPase component (CHR11/CHR17) (1); Chromatin organisation > nucleosome remodeling > ISWI chromatin remodeling complexes > ISWI-CDM complex (5); Chromatin organisation > nucleosome remodeling > ISWI chromatin remodeling complexes > ISWI-CRA complex (6); Chromatin organisation > nucleosome remodeling > ISWI chromatin remodeling complexes > ISWI-CDD complex (7)
